A KEGG organism pathway
Organism: Salinicoccus halodurans (Prokaryotes > Bacteria > Bacilli > Salinicoccus)
Projected from a reference pathway through KEGG orthologs, so not all of it need apply to this organism.

Reaction sequence 1 (genes listed for only part of it):
1. D-Glucose 1-phosphate => UDP-glucose. UTP + D-Glucose 1-phosphate <=> Diphosphate + UDP-glucose (R00289, EC 2.7.7.9). Catalysed by UTP--glucose-1-phosphate uridylyltransferase: AAT16_03560.
2. UDP-glucose => Amylose. Reaction R00292. No gene is listed for this step.
3. From the substrate of step 1: D-Glucose 1-phosphate => ADP-glucose. ATP + D-Glucose 1-phosphate <=> Diphosphate + ADP-glucose (R00948, EC 2.7.7.27). Catalysed by glucose-1-phosphate adenylyltransferase: glgC (AAT16_05545), AAT16_05550.
4. ADP-glucose => Amylose. ADP-glucose + Amylose <=> ADP + Amylose (R02421, EC 2.4.1.21). Catalysed by starch synthase: AAT16_05555.
5. Amylose <=> Starch (R02110, EC 2.4.1.18). Catalysed by 1,4-alpha-glucan branching enzyme: AAT16_05540.

Reaction sequence 2:
1. Starch => D-Glucose 1-phosphate. Starch + Orthophosphate <=> Amylose + D-Glucose 1-phosphate (R02111, EC 2.4.1.1). Catalysed by glycogen phosphorylase: AAT16_01770; 4-alpha-glucanotransferase: AAT16_01765.
2. D-Glucose 1-phosphate <=> D-Glucose 6-phosphate (R08639, EC 5.4.2.2). Catalysed by phosphoglucomutase: AAT16_05530.

Further reactions:
  D-Glucose => D-Glucose 6-phosphate. ATP + D-Glucose <=> ADP + D-Glucose 6-phosphate (R00299, EC 2.7.1.2). Catalysed by glucokinase: AAT16_07035.
  D-Glucose 6-phosphate <=> D-Fructose 6-phosphate (R00771, EC 5.3.1.9). Catalysed by glucose-6-phosphate isomerase: AAT16_03250.
  alpha,alpha'-Trehalose 6-phosphate => D-Glucose + D-Glucose 6-phosphate. H2O + alpha,alpha'-Trehalose 6-phosphate <=> D-Glucose + D-Glucose 6-phosphate (R00837, EC 3.2.1.122, 3.2.1.93). Catalysed by trehalose-6-phosphate hydrolase: AAT16_13865; maltose-6'-phosphate glucosidase: AAT16_11945.
  alpha,alpha-Trehalose => alpha,alpha'-Trehalose 6-phosphate. alpha,alpha-Trehalose + Protein N(pi)-phospho-L-histidine <=> alpha,alpha'-Trehalose 6-phosphate + Protein histidine (R02780, EC 2.7.1.201). Catalysed by sugar PTS system EIIA component: AAT16_07645; trehalose PTS system EIIBC or EIIBCA component: AAT16_13870.
  Cellobiose => 6-Phospho-beta-D-glucosyl-(1,4)-D-glucose. Protein N(pi)-phospho-L-histidine + Cellobiose <=> Protein histidine + 6-Phospho-beta-D-glucosyl-(1,4)-D-glucose (R11172, EC 2.7.1.205). Catalysed by cellobiose PTS system EIIA component: celC (AAT16_12845); cellobiose PTS system EIIB component: AAT16_12835; cellobiose PTS system EIIC component: AAT16_12840.
  6-Phospho-beta-D-glucosyl-(1,4)-D-glucose => D-Glucose 6-phosphate + D-Glucose. 6-Phospho-beta-D-glucosyl-(1,4)-D-glucose + H2O <=> D-Glucose + D-Glucose 6-phosphate (R00839, EC 3.2.1.86). Catalysed by 6-phospho-beta-glucosidase: AAT16_02145; 6-phospho-beta-glucosidase: AAT16_12850.
  Starch <=> Dextrin + Maltose (R02112, EC 3.2.1.1). Catalysed by alpha-amylase: AAT16_01860.
  Maltose => Maltose 6'-phosphate. Protein N(pi)-phospho-L-histidine + Maltose <=> Protein histidine + Maltose 6'-phosphate (R04111, EC 2.7.1.208). Catalysed by alpha-glucoside PTS system EIICB component: AAT16_11940; sugar PTS system EIIA component: AAT16_07645; maltose/glucose PTS system EIICB component: AAT16_04425.
  Maltose 6'-phosphate => D-Glucose + D-Glucose 6-phosphate. H2O + Maltose 6'-phosphate <=> D-Glucose + D-Glucose 6-phosphate (R00838, EC 3.2.1.122). Catalysed by maltose-6'-phosphate glucosidase: AAT16_11945.
  Maltose => D-Glucose + Amylose. Amylose + n D-Glucose <=> n Maltose (R05196, EC 2.4.1.25). Catalysed by 4-alpha-glucanotransferase: AAT16_01765.
  Maltodextrin => Maltose. Maltodextrin + H2O <=> Maltose (R11262, EC 3.2.1.1). Catalysed by alpha-amylase: AAT16_01860.
  Sucrose => D-Glucose + D-Fructose. Sucrose + H2O <=> D-Fructose + D-Glucose (R00801, EC 3.2.1.26). Catalysed by beta-fructofuranosidase: AAT16_10575, AAT16_11435.
  D-Fructose => D-Fructose 6-phosphate. ATP + D-Fructose <=> ADP + D-Fructose 6-phosphate (R00760, EC 2.7.1.4). Catalysed by fructokinase: AAT16_09625.
  Sucrose => Sucrose 6-phosphate. Sucrose + Protein N(pi)-phospho-L-histidine <=> Sucrose 6-phosphate + Protein histidine (R00811, EC 2.7.1.211). Catalysed by sucrose PTS system EIIBCA or EIIBC component: AAT16_10580, AAT16_12310.
  Sucrose 6-phosphate => D-Fructose + D-Glucose 6-phosphate. Sucrose 6-phosphate + H2O <=> D-Fructose + D-Glucose 6-phosphate (R03921, EC 3.2.1.26). Catalysed by beta-fructofuranosidase: AAT16_10575, AAT16_11435.

Name of this pathway: Starch and sucrose metabolism - Salinicoccus halodurans
KEGG pathway shv00500
Class: Metabolism > Carbohydrate metabolism

Modules complete in this genome:
  Glycogen biosynthesis, glucose-1P => glycogen/starch (M00854)
